Bradyrhizobium sp. S2-11-2
==========================

Carbohydrate-active enzymes of this genome, by CAZy family (locus or protein name [GenBank protein]).
Taxonomy ID: 2840472
Lineage: cellular organisms; Bacteria; Pseudomonadati; Pseudomonadota; Alphaproteobacteria; Hyphomicrobiales; Nitrobacteraceae; Bradyrhizobium; unclassified Bradyrhizobium
Glycoside Hydrolases (GH) in 28 proteins; GlycosylTransferases (GT) in 41 proteins; Carbohydrate Esterases (CE) in 5 proteins; Carbohydrate-Binding Modules (CBM) in 4 proteins

GH1 (2): KMZ68_05755 [QWG20753.1]; KMZ68_08505 [QWG20802.1]
GH3 (1): KMZ68_14550 (NagZ) [QWG16256.1]
GH4 (1): KMZ68_17530 [QWG16782.1]
GH13 (2): KMZ68_06430 [QWG19478.1]; KMZ68_06425 (TreS) [QWG19477.1]
GH17 (1): KMZ68_14125 [QWG16181.1]
GH17+GT2 (1): KMZ68_14135 [QWG16183.1]
GH23 (4): KMZ68_16995 [QWG16688.1]; KMZ68_15740 [QWG16457.1]; KMZ68_21215 [QWG17460.1]; KMZ68_16025 [QWG16510.1]
GH50 (1): KMZ68_08510 (fragment) [QWG19848.1]
GH77 (1): KMZ68_06435 (MalQ) [QWG20764.1]
GH102 (1): KMZ68_00925 [QWG18500.1]
GH103 (7): KMZ68_05655 [QWG19341.1]; KMZ68_23100 [QWG17809.1]; KMZ68_12850 [QWG20649.1]; KMZ68_14435 [QWG16235.1]; KMZ68_06800 [QWG20773.1]; KMZ68_07360 [QWG19640.1]; KMZ68_05660 [QWG19342.1]
GHnc (1): KMZ68_06665 [QWG19518.1]
GT2 (10): KMZ68_22120 [QWG17628.1]; KMZ68_18685 [QWG16994.1]; KMZ68_17475 [QWG16772.1]; KMZ68_13405 [QWG16049.1]; KMZ68_07485 [QWG19661.1]; KMZ68_20140 [QWG17262.1]; KMZ68_19120 [QWG17079.1]; KMZ68_18775 [QWG17012.1]; KMZ68_22320 [QWG17666.1]; KMZ68_19175 [QWG17090.1]
GT4 (6): KMZ68_18910 [QWG17037.1]; KMZ68_18595 [QWG16978.1]; KMZ68_21150 [QWG17449.1]; KMZ68_18945 [QWG17044.1]; KMZ68_15325 [QWG16391.1]; KMZ68_18720 [QWG17001.1]
GT5 (1): KMZ68_08805 (GlgA) [QWG19903.1]
GT9 (1): KMZ68_18705 (WaaF) [QWG16998.1]
GT19 (1): KMZ68_14815 (LpxB) [QWG20893.1]
GT20 (1): KMZ68_02500 [QWG18785.1]
GT26 (2): KMZ68_20130 [QWG17260.1]; KMZ68_22350 [QWG17670.1]
GT28 (1): KMZ68_20945 (MurG) [QWG17409.1]
GT30 (1): KMZ68_22060 [QWG17618.1]
GT32 (2): KMZ68_01675 [QWG18636.1]; KMZ68_19160 [QWG17087.1]
GT35 (1): KMZ68_24495 [QWG18071.1]
GT39 (1): KMZ68_07190 [QWG20779.1]
GT51 (5): KMZ68_10115 [QWG20147.1]; KMZ68_25310 (MtgA) [QWG18213.1]; KMZ68_13390 (PbpC) [QWG16046.1]; KMZ68_12590 [QWG20600.1]; KMZ68_25530 [QWG18254.1]
GT84+GH189+GH94 (1): KMZ68_10505 [QWG20219.1]
GT119 (1): KMZ68_20950 (FtsW) [QWG17410.1]
GT121 (2): KMZ68_21030 [QWG17425.1]; KMZ68_21025 [QWG17424.1]
GTnc (3): KMZ68_19095 [QWG17074.1]; KMZ68_22315 [QWG17665.1]; KMZ68_07750 [QWG19710.1]
CE4 (4): KMZ68_16150 [QWG16533.1]; KMZ68_01320 [QWG18571.1]; KMZ68_12180 [QWG20525.1]; KMZ68_16145 [QWG20911.1]
CE11 (1): KMZ68_20910 [QWG17402.1]
CBM48+GH13 (3): KMZ68_06415 (GlgX) [QWG19475.1]; KMZ68_06420 (GlgB) [QWG19476.1]; KMZ68_06410 (TreZ) [QWG19474.1]
CBM50+CBM50 (1): KMZ68_14490 [QWG16245.1]